FIP1L1: predicted functional interactions
Reactome functional interaction network. Organism: Homo sapiens.

- FIP1L1 has a predicted functional interaction (classifier score) with DDX56 (0.89), DHX8 (0.92), NSRP1 (0.89), PRP4K (0.91), PRPF38A (0.94), PRPF40A (0.95), RBM25 (0.88), SART1 (0.92), SNRPA (0.94).